UMP biosynthesis via de novo pathway in Granulicella pectinivorans

Class: Pyrimidine metabolism. Proteins placed by automatic annotation (unreviewed entries).

Sub-pathway: (S)-dihydroorotate from bicarbonate
Step 1 of 3: carbamoyl-phosphate synthase (glutamine-hydrolyzing) (EC 6.3.5.5); glutaminase (EC 3.5.1.2). Genes: carA (SAMN05421771_2897, A0A1I6MKT7)
  hydrogencarbonate + L-glutamine + 2 ATP + H2O = carbamoyl phosphate + L-glutamate + 2 ADP + phosphate + 2 H(+) [RHEA:18633]
  L-glutamine + H2O = L-glutamate + NH4(+) [RHEA:15889]
Step 1 of 3: carbamoyl-phosphate synthase (glutamine-hydrolyzing) (EC 6.3.5.5); carbamoyl-phosphate synthase (ammonia) (EC 6.3.4.16). Genes: carB (SAMN05421771_2895, A0A1I6MKW4)
  hydrogencarbonate + L-glutamine + 2 ATP + H2O = carbamoyl phosphate + L-glutamate + 2 ADP + phosphate + 2 H(+) [RHEA:18633]
  hydrogencarbonate + NH4(+) + 2 ATP = carbamoyl phosphate + 2 ADP + phosphate + 2 H(+) [RHEA:18029]
Step 2 of 3: aspartate carbamoyltransferase (EC 2.1.3.2). Genes: pyrB (SAMN05421771_0586, A0A1I6LE23)
  carbamoyl phosphate + L-aspartate = N-carbamoyl-L-aspartate + phosphate + H(+) [RHEA:20013]
Step 3 of 3: dihydroorotase (EC 3.5.2.3). Genes: pyrC (SAMN05421771_0587, A0A1I6LDG2)
  (S)-dihydroorotate + H2O = N-carbamoyl-L-aspartate + H(+) [RHEA:24296]

Sub-pathway: UMP from orotate
Step 1 of 2: orotate phosphoribosyltransferase (EC 2.4.2.10). Genes: pyrE (SAMN05421771_1708, A0A1I6M2D9)
  orotidine 5'-phosphate + diphosphate = orotate + 5-phospho-alpha-D-ribose 1-diphosphate [RHEA:10380]

Not placed at a step:
Member. Genes: pyrD (SAMN05421771_2295, A0A1I6MCH6)
  (S)-dihydroorotate + A = orotate + AH2 [RHEA:18073]
